Organism: Thalassobius vesicularis. Proteins placed by automatic annotation (unreviewed entries).

Sub-pathway: heme A from heme O
Step 1 of 1: heme a synthase (EC 1.17.99.9). Genes: ctaA (E7681_08170, A0A4V3UZ60)
  Fe(II)-heme o + 2 A + H2O = Fe(II)-heme a + 2 AH2 [RHEA:63388]

Pathway: heme A biosynthesis (porphyrin-containing compound metabolism) in Thalassobius vesicularis.
